Organism: Hordeum vulgare
Source: MapMan bin assignment (PLAZA 5.0)

Genes assigned to this bin (2):
- Horvu_MOREX_1H01G529400
- Horvu_MOREX_3H01G417500

MapMan bin: Protein biosynthesis > organelle machinery > mitochondrial ribosome > large ribosomal subunit proteome > component mtRPL20
Identifier: 17.7.1.1.19
Parent bin: Protein biosynthesis > organelle machinery > mitochondrial ribosome > large ribosomal subunit proteome
